Organism: Formicincola oecophyllae F3b2, genome GCF_006542395.2 (Alphaproteobacteria); 5 of 8 orthologous groups of one pathway present.

- PdxB, 4-phosphoerythronate dehydrogenase (COG1052; EC 1.1.1.290): E3E12_RS01735 (WP_141442783.1, 319 aa), E3E12_RS04855 (WP_141443322.1, 385 aa), E3E12_RS07610 (WP_168194416.1, 339 aa)
  4-phospho-D-erythronate + NAD(+) = (R)-3-hydroxy-2-oxo-4-phosphooxybutanoate + NADH + H(+)
- dxs, Deoxyxylulose-5-phosphate synthase (COG1154; EC 2.2.1.7): E3E12_RS01390 (WP_141443980.1, 653 aa)
  D-glyceraldehyde 3-phosphate + pyruvate + H(+) = 1-deoxy-D-xylulose 5-phosphate + CO2
- pdxA, 4-hydroxy-L-threonine phosphate dehydrogenase PdxA (COG1995; EC 1.1.1.262): E3E12_RS08405 (WP_141444207.1, 359 aa)
  4-(phosphooxy)-L-threonine + NAD(+) = 3-amino-2-oxopropyl phosphate + CO2 + NADH
- pdxJ, Pyridoxine 5'-phosphate synthase PdxJ (COG0854; EC 2.6.99.2): E3E12_RS08400 (WP_141443894.1, 232 aa)
  3-amino-2-oxopropyl phosphate + 1-deoxy-D-xylulose 5-phosphate = pyridoxine 5'-phosphate + phosphate + 2 H2O + H(+)
- pdxH, Pyridoxine/pyridoxamine 5'-phosphate oxidase (COG0259; EC 1.4.3.5): E3E12_RS00355 (WP_240810513.1, 216 aa)
  (1) pyridoxamine 5'-phosphate + O2 + H2O = pyridoxal 5'-phosphate + H2O2 + NH4(+). (2) pyridoxine 5'-phosphate + O2 = pyridoxal 5'-phosphate + H2O2
Not found in this genome: pdxK (COG2240), SNZ1 (COG0214), SNZ2 (COG0311)

Pathway or system: Pyridoxal phosphate biosynthesis.
